One subsystem of KBase model GCF_000013165.1, a genome-scale metabolic model of Ehrlichia sennetsu str. Miyayama: 3 reactions.
The model file names no subsystems; reactions are grouped by the subsystem or pathway that their identifiers have in BiGG, VMH, KEGG or MetaCyc, so a group may be only a fragment of its pathway.

1. acetyl-CoA:3-methyl-2-oxobutanoate C-acetyltransferase (thioester-hydrolysing, carboxymethyl-forming), EC 2.3.3.13, 4.1.3.12
   H2O + Acetyl-CoA + 3-Methyl-2-oxobutanoate → CoA + H+ + 2-Isopropylmalate  (cytosol)

2. (R)-2,3-Dihydroxy-3-methylpentanoate hydro-lyase, EC 4.2.1.9
   2,3-Dihydroxy-3-methylvalerate → H2O + 3MOP  (cytosol)

3. L-Isoleucine:NAD+ oxidoreductase(deaminating), EC 1.4.1.9
   NADH + NH3 + H+ + 3MOP → H2O + NAD + L-Isoleucine  (cytosol)

Subsystem: Valine, leucine and isoleucine biosynthesis